Peptide metabolism in Helicobacter fennelliae MRY12 0050
Subsystem of AGORA2 Helicobacter fennelliae MRY12 0050, a genome-scale metabolic model of Helicobacter fennelliae MRY12 0050, version 2.01. It holds 18 reactions and 4 genes.
Reactions are grouped by the subsystem they have in other AGORA2 strains.

- L-alanyl-L-aspartate + H2O ⇌ L-alanine + L-aspartate in the cytoplasm. Hydrolysis of L-alanyl-L-aspartate (EC 3.4.11.23), encoded by HFN_RS05210 or HFN_RS10165 or HFN_RS01200 or HFN_RS04255.
- L-alanyl-L-glutamine + H2O ⇌ L-alanine + L-glutamine in the cytoplasm. Hydrolysis of L-alanyl-L-glutamine (EC 3.4.11.23), encoded by HFN_RS05210 or HFN_RS10165 or HFN_RS01200 or HFN_RS04255.
- L-alanyl-L-glutamate + H2O ⇌ L-alanine + L-glutamate in the cytoplasm. Hydrolysis of L-alanyl-L-glutamate (EC 3.4.11.23), encoded by HFN_RS05210 or HFN_RS10165 or HFN_RS01200 or HFN_RS04255.
- L-alanylglycine + H2O ⇌ L-alanine + Glycine in the cytoplasm. Hydrolysis of L-alanylglycine (EC 3.4.11.23), encoded by HFN_RS05210 or HFN_RS10165 or HFN_RS01200 or HFN_RS04255.
- L-alanyl-L-histidine + H2O ⇌ L-alanine + L-histidine in the cytoplasm. Hydrolysis of L-alanyl-L-histidine (EC 3.4.11.23), encoded by HFN_RS05210 or HFN_RS10165 or HFN_RS01200 or HFN_RS04255.
- L-alanyl-L-leucine + H2O ⇌ L-alanine + L-leucine in the cytoplasm. Hydrolysis of L-alanyl-L-leucine (EC 3.4.11.23), encoded by HFN_RS05210 or HFN_RS10165 or HFN_RS01200 or HFN_RS04255.
- L-alanyl-L-threonine + H2O ⇌ L-alanine + L-threonine in the cytoplasm. Hydrolysis of L-alanyl-L-threonine (EC 3.4.11.23), encoded by HFN_RS05210 or HFN_RS10165 or HFN_RS01200 or HFN_RS04255.
- H2O + L-methionyl-L-alanine ⇌ L-alanine + L-methionine in the cytoplasm. Hydrolysis of L-methionyl-L-alanine (EC 3.4.11.23), encoded by HFN_RS05210 or HFN_RS10165 or HFN_RS01200 or HFN_RS04255.
- Glycyl-L-methionine + H2O ⇌ Glycine + L-methionine in the cytoplasm. Hydrolysis of Glycyl-L-methionine (EC 3.4.11.23), encoded by HFN_RS05210 or HFN_RS10165 or HFN_RS01200 or HFN_RS04255.
- Glycyl-L-asparagine + H2O ⇌ L-asparagine + Glycine in the cytoplasm. Hydrolysis of Glycyl-L-asparagine (EC 3.4.11.23), encoded by HFN_RS05210 or HFN_RS10165 or HFN_RS01200 or HFN_RS04255.
- Glycyl-L-aspartate + H2O ⇌ L-aspartate + Glycine in the cytoplasm. Hydrolysis of Glycyl-L-aspartate (EC 3.4.11.23), encoded by HFN_RS05210 or HFN_RS10165 or HFN_RS01200 or HFN_RS04255.
- Glycyl-L-glutamine + H2O ⇌ L-glutamine + Glycine in the cytoplasm. Hydrolysis of Glycyl-L-glutamine (EC 3.4.11.23), encoded by HFN_RS05210 or HFN_RS10165 or HFN_RS01200 or HFN_RS04255.
- Glycyl-L-glutamate + H2O ⇌ L-glutamate + Glycine in the cytoplasm. Hydrolysis of Glycyl-L-glutamate (EC 3.4.11.23), encoded by HFN_RS05210 or HFN_RS10165 or HFN_RS01200 or HFN_RS04255.
- Glycylleucine + H2O ⇌ Glycine + L-leucine in the cytoplasm. Hydrolysis of Glycylleucine (EC 3.4.11.2), encoded by HFN_RS05210 or HFN_RS10165 or HFN_RS01200 or HFN_RS04255.
- Glycylphenylalanine + H2O ⇌ Glycine + L-phenylalanine in the cytoplasm. Hydrolysis of Glycylphenylalanine (EC 3.4.11.2), encoded by HFN_RS05210 or HFN_RS10165 or HFN_RS01200 or HFN_RS04255.
- Glycylproline + H2O ⇌ Glycine + L-proline in the cytoplasm. Hydrolysis of Prolylglycine (EC 3.4.13.18), encoded by HFN_RS05210 or HFN_RS10165 or HFN_RS01200 or HFN_RS04255.
- Glycyl-L-tyrosine + H2O ⇌ Glycine + L-tyrosine in the cytoplasm. Hydrolysis of Glycyl-L-tyrosine (EC 3.4.11.23), encoded by HFN_RS05210 or HFN_RS10165 or HFN_RS01200 or HFN_RS04255.
- Gly-Cys + H2O → L-cysteine + Glycine in the cytoplasm. Gly-Cys aminopeptidase, encoded by HFN_RS05210 or HFN_RS10165 or HFN_RS01200 or HFN_RS04255.